# Pantothenate and CoA biosynthesis - Lynx rufus (bobcat)
KEGG pathway lruf00770
Organism: Lynx rufus (bobcat) (Eukaryotes > Animals > Mammals > Carnivora)
Derived from the reference map by orthology, which does not show that the pathway is active here.
Class: Metabolism > Metabolism of cofactors and vitamins

## Coenzyme A biosynthesis, pantothenate => CoA (module M00120, complete in this genome)
(1) Pantothenate => D-4'-Phosphopantothenate. ATP + Pantothenate <=> ADP + D-4'-Phosphopantothenate (R03018, EC 2.7.1.33). Catalysed by type II pantothenate kinase: PANK1 (124506985), PANK3 (124520439).
(2) D-4'-Phosphopantothenate => (R)-4'-Phosphopantothenoyl-L-cysteine. ATP + D-4'-Phosphopantothenate + L-Cysteine <=> AMP + Diphosphate + (R)-4'-Phosphopantothenoyl-L-cysteine (R04230, EC 6.3.2.51). Catalysed by phosphopantothenate---cysteine ligase (ATP): PPCS (124515959).
(3) (R)-4'-Phosphopantothenoyl-L-cysteine => Pantetheine 4'-phosphate. (R)-4'-Phosphopantothenoyl-L-cysteine <=> Pantetheine 4'-phosphate + CO2 (R03269, EC 4.1.1.36). Catalysed by phosphopantothenoylcysteine decarboxylase: PPCDC (124508399).
(4) Pantetheine 4'-phosphate <=> Dephospho-CoA. ATP + Pantetheine 4'-phosphate <=> Diphosphate + Dephospho-CoA (R03035, EC 2.7.7.3). Catalysed by phosphopantetheine adenylyltransferase / dephospho-CoA kinase: COASY (124522113).
(5) Dephospho-CoA => CoA. ATP + Dephospho-CoA <=> ADP + CoA (R00130, EC 2.7.1.24). Catalysed by phosphopantetheine adenylyltransferase / dephospho-CoA kinase: COASY.

## Pyrimidine degradation, uracil => beta-alanine, thymine => 3-aminoisobutanoate (module M00046, complete in this genome)
(1) Uracil <=> 5,6-Dihydrouracil. 5,6-Dihydrouracil + NADP+ <=> Uracil + NADPH + H+ (R00978, EC 1.3.1.2). Catalysed by dihydropyrimidine dehydrogenase (NADP+): DPYD (124515401).
(2) 5,6-Dihydrouracil => 3-Ureidopropionate. 5,6-Dihydrouracil + H2O <=> 3-Ureidopropionate (R02269, EC 3.5.2.2). Catalysed by dihydropyrimidinase: DPYS (124519038).
(3) 3-Ureidopropionate => beta-Alanine. 3-Ureidopropionate + H2O <=> beta-Alanine + CO2 + Ammonia (R00905, EC 3.5.1.6). Catalysed by beta-ureidopropionase: UPB1 (124518415).
(4) New starting compound: Thymine => (R)-5,6-Dihydrothymine. (R)-5,6-Dihydrothymine + NADP+ <=> Thymine + NADPH + H+ (R01415, EC 1.3.1.2). Catalysed by dihydropyrimidine dehydrogenase (NADP+): DPYD.
(5) (R)-5,6-Dihydrothymine => (R)-3-Ureidoisobutyrate. (R)-5,6-Dihydrothymine + H2O <=> (R)-3-Ureidoisobutyrate (R03055, EC 3.5.2.2). Catalysed by dihydropyrimidinase: DPYS.
(6) (R)-3-Ureidoisobutyrate => (R)-3-Amino-2-methylpropanoate. (R)-3-Ureidoisobutyrate + H2O <=> (R)-3-Amino-2-methylpropanoate + CO2 + Ammonia (R04666, EC 3.5.1.6). Catalysed by beta-ureidopropionase: UPB1.

## Further reactions
- L-Valine <=> 3-Methyl-2-oxobutanoic acid. L-Valine + 2-Oxoglutarate <=> 3-Methyl-2-oxobutanoic acid + L-Glutamate (R01214, EC 2.6.1.42). Catalysed by branched-chain amino acid aminotransferase: BCAT1 (124501664), BCAT2 (124510934).
- L-Aspartate => beta-Alanine. L-Aspartate <=> beta-Alanine + CO2 (R00489, EC 4.1.1.11). Catalysed by sulfinoalanine decarboxylase / aspartate 1-decarboxylase: CSAD (124501686), GADL1 (124527014).
- 3-Aminopropanal => beta-Alanine. 3-Aminopropanal + NAD+ + H2O <=> beta-Alanine + NADH + H+ (R00904, EC 1.2.1.3). Catalysed by aldehyde dehydrogenase (NAD+): ALDH16A1 (124510915), ALDH2 (124518253), ALDH3A2 (124519553), ALDH1B1 (124526181).
- Pantetheine 4'-phosphate <=> Dephospho-CoA. Dephospho-CoA + H2O <=> Pantetheine 4'-phosphate + AMP (R03036, EC 3.6.1.9). Catalysed by ectonucleotide pyrophosphatase/phosphodiesterase family member 1/3: ENPP3 (124528991), ENPP1 (124529023).
- CoA + Apo-[acyl-carrier protein] => Acyl-carrier protein + Adenosine 3',5'-bisphosphate. CoA + Apo-[acyl-carrier protein] <=> Adenosine 3',5'-bisphosphate + Acyl-carrier protein (R01625, EC 2.7.8.-). Catalysed by 4'-phosphopantetheinyl transferase: AASDHPPT (124505535).
- Pantetheine => Pantetheine 4'-phosphate. ATP + Pantetheine <=> ADP + Pantetheine 4'-phosphate (R02971, EC 2.7.1.33). Catalysed by type II pantothenate kinase: PANK1, PANK3.
- Pantetheine => Pantothenate. Pantetheine + H2O <=> Pantothenate + Cysteamine (R02973, EC 3.5.1.92). Catalysed by pantetheine hydrolase: 124528590, 124529365.
- N-((R)-Pantothenoyl)-L-cysteine => (R)-4'-Phosphopantothenoyl-L-cysteine. ATP + N-((R)-Pantothenoyl)-L-cysteine <=> ADP + (R)-4'-Phosphopantothenoyl-L-cysteine (R04391, EC 2.7.1.33). Catalysed by type II pantothenate kinase: PANK1, PANK3.

## Compounds on the reference map, across all species
CoA; Pyruvate; L-Aspartate; Adenosine 3',5'-bisphosphate; L-Cysteine; beta-Alanine; Uracil; 3-Methyl-2-oxobutanoic acid; L-Valine; Acyl-carrier protein; 5,6-Dihydrouracil; (R)-Pantoate; Spermine; Pantetheine; Pantothenate; Dephospho-CoA; 2-Dehydropantoate; (R)-4-Dehydropantoate; (R)-3,3-Dimethylmalate; Pantetheine 4'-phosphate; 3-Ureidopropionate; D-4'-Phosphopantothenate; Apo-[acyl-carrier protein]; N-((R)-Pantothenoyl)-L-cysteine; (R)-2,3-Dihydroxy-3-methylbutanoate; (R)-4'-Phosphopantothenoyl-L-cysteine; 3-Aminopropanal; Pantothenol; (S)-2-Acetolactate; (R)-4-Phosphopantoate

## Modules complete in this genome
- Pyrimidine degradation, uracil => beta-alanine, thymine => 3-aminoisobutanoate (M00046)
- Coenzyme A biosynthesis, pantothenate => CoA (M00120)

## Related pathways
- Glycolysis / Gluconeogenesis; Pyrimidine metabolism; Alanine, aspartate and glutamate metabolism; Cysteine and methionine metabolism; Arginine and proline metabolism; beta-Alanine metabolism; Propanoate metabolism
